Organism: Vaccinium macrocarpon
Source: MapMan bin assignment (PLAZA 5.0)

Cargo-receptor (3):
vmacro09792, vmacro16064, vmacro09791

Cargo-receptor docking complex (2):
vmacro19383, vmacro14674

Receptor monoubiquitination (5):
vmacro00934, vmacro09324, vmacro10377, vmacro10802, vmacro12228

Receptor polyubiquitination (2):
vmacro07801, vmacro18877

Receptor export (3):
vmacro14983, vmacro20762, vmacro20772

MapMan bin: Protein translocation > peroxisome > importomer translocation system
Identifier: 23.4.1
Parent bin: Protein translocation > peroxisome
Child terms with annotated genes: Protein translocation > peroxisome > importomer translocation system > cargo-receptor system (3); Protein translocation > peroxisome > importomer translocation system > cargo-receptor docking complex (2); Protein translocation > peroxisome > importomer translocation system > receptor monoubiquitination system (5); Protein translocation > peroxisome > importomer translocation system > receptor polyubiquitination system (2); Protein translocation > peroxisome > importomer translocation system > receptor export system (3)
